Tryptophan catabolism leading to NAD+ production
Organism: Danio rerio. WikiPathways WP4210.
This pathway was inferred from Homo sapiens pathway WP4210.gpml (WP4210_r123510) with a 84.0% conversion rate.
Classified as: nicotinamide adenine dinucleotide biosynthetic pathway; nicotinamide adenine dinucleotide metabolic pathway; kynurenine metabolic pathway; de novo nicotinamide adenine dinucleotide biosynthetic pathway; nicotinamide adenine nucleotide utilization pathway; nicotinamide adenine dinucleotide biosynthesis, the salvage pathway; tryptophan degradation pathway

Scheme of mammalian tryptophan catabolism. Briefly, in mammalian cells, tryptophan is used mostly for protein synthesis. In a second quantitatively important pathway (driven by IDO in most cell types and by TDO more specifically in liver cells), it is the starting point of the kynurenine pathway. The kynurenine pathway gives birth to several metabolites, providing the appropriate enzymes that metabolize the various kynurenine intermediates are expressed. The main route of the kynurenine pathway leads to the formation of N -formyl kynurenine, L -kynurenine, 3-hydroxykynurenine, 3-hydroxyanthra- nilic acid, quinolinic acid, nicotinic acid, and in fine nicotinamine adenine dinucleotides. Additional lateral branches of the kynurenine pathway lead to the formation of other terminal kynurenines, such as KA, xanthurenic acid, and anthranilic acid. Kynurenines indicated in boldface type ( i.e. L -kynurenine and KA) correspond to the most abundant kynurenines found in caput epididymal tissue. Outside the kynurenine pathway, tryptophan is also the precursor of serotonin and melatonin. A very small proportion of tryptophan is also transformed into indol derivatives, such as indoxyl acetic acid. Conversion of Trp to N -formyl kynurenine is achieved via IDO and/or TDO. 

The kynurenine pathway can lead to the intracellular NAD+ production and consumption. De novo synthesis begins with the conversion of tryptophan to quinolate, which is converted to NaMN. NaMN is then adenylylated to form nicotinic acid adenine dinucleotide (NaAD+), which is converted to NAD+. NAD+-consuming enzymes break the bond between the Nam and ADP-ribosyl moieties. Nam, which is also provided in the diet, is salvaged to NMN, which is adenylylated to form NAD+. Na, which is provided in the diet and, potentially, by bacterial degradative pathways in vertebrates, is salvaged to form NaMN. NR, which occurs extracellularly in blood and milk and can be provided in the diet, is salvaged to NMN. Na and Nam are also converted to nicotinuric acid and N-methylnicotinamide elimination products.

Interactions (the order is not curated; it follows the arrows of the diagram):
1. Tryptophan (Trp) => Indoxyl acetic acid (IAA) (dashed line; PMID 21189261)
2. Tryptophan (Trp) -> [protein synthesis] (PMID 21189261)
3. Tryptophan (Trp) -> 5-HT (PMID 21189261)
4. Tryptophan (Trp) => N-formyl kynurenine (catalysed by IDO, tdo2a; PMID 21189261)
5. 5-HT -> [Serotonin/melatonin production] (PMID 21189261)
6. N-formyl kynurenine => L-kynurenine (catalysed by afmid; PMID 21189261)
7. L-kynurenine => Kynurenic acid (KA) (catalysed by aadat; aminotransferase in mitochondrial inner membrane [PMID: 4400078]; PMID 21189261, 4400078)
8. L-kynurenine => 3-OH kynurenine (HK) (catalysed by kmo; 3-hydroxylase in mitochondrial outer membrane [PMID: 4400078]; PMID 21189261, 4400078)
9. L-kynurenine => Anthranilic acid (AA) + L-alanine (catalysed by kynu; hydrolase in cytosol [PMID: 4400078]; PMID 21189261, 4400078)
10. 3-OH kynurenine (HK) => Xanthurenic acid (XA) (catalysed by aadat; PMID 21189261)
11. 3-OH kynurenine (HK) => 3-OH anthranilic acid (HAA) (catalysed by kynu; PMID 21189261)
12. 3-OH anthranilic acid (HAA) => 2-Amino-3-carboxymuconate semialdehyde (catalysed by haao; PMID 17161604)
13. 3-OH anthranilic acid (HAA) => Quinolinic acid (QA) (catalysed by haao; PMID 21189261)
14. 2-Amino-3-carboxymuconate semialdehyde => Quinolinic acid (QA) (spontaneous condensation and rearrangement; PMID 17161604)
15. Quinolinic acid (QA) => Nicotinic acid (NA) (catalysed by QPRT; PMID 21189261)
16. Quinolinic acid (QA) => Nicotinic acid mononucleotide (catalysed by QPRT; PMID 17161604)
17. Nicotinic acid (NA) => Nicotinic acid mononucleotide (catalysed by naprt; PMID 17161604)
18. Nicotinic acid (NA) => Nicotinuric acid (PMID 17161604)
19. Nicotinic acid (NA) => Nicotinamide (PMID 21189261)
20. Nicotinic acid mononucleotide => Nicotinic acid adenine dinucleotide (NaAD+) (catalysed by (nmnat1, nmnat2, nmnat3); adenylylated; PMID 17161604)
21. Nicotinic acid adenine dinucleotide (NaAD+) => NAD+ (catalysed by nadsyn1; PMID 17161604)
22. NAD+ => Nam + ADP-ribosyl (catalysed by NAD+-consuming enzymes; PMID 17161604)
23. Nam => NMN (catalysed by NAMPT (nampt3.1); PMID 17161604)
24. Nam => N-methylnicotinamide (PMID 17161604)
25. NMN => NAD+ (catalysed by (nmnat1, nmnat2, nmnat3); adenylylated; PMID 17161604)
26. Anthranilic acid (AA) => 3-OH anthranilic acid (HAA) (PMID 21189261)
27. NR => NMN (catalysed by (nmrk1, mibp2); PMID 17161604)

Genes and proteins (14): haao, nmrk1, naprt, nampt3.1, nmnat1, nadsyn1, tdo2a, afmid, aadat, kmo, kynu, nmnat2, nmnat3, mibp2

Metabolites: Nicotinic acid mononucleotide, NMN, NAD+, Nicotinic acid adenine dinucleotide (NaAD+), Nicotinuric acid, 5-HT, N-methylnicotinamide, Tryptophan (Trp), L-alanine, 2-Amino-3-carboxymuconate semialdehyde, ADP-ribosyl, NR, N-formyl kynurenine, L-kynurenine, 3-OH kynurenine (HK), 3-OH anthranilic acid (HAA), Quinolinic acid (QA), Nicotinic acid (NA), Nicotinamide, Kynurenic acid (KA), Xanthurenic acid (XA), Anthranilic acid (AA), Indoxyl acetic acid (IAA), Nam

Linked pathways: protein synthesis; Serotonin/melatonin production
Notes on components:
- nmrk1: nicotinamide riboside kinases
- NMN: Nicotinamide Mononucleotide
- Nicotinic acid adenine dinucleotide (NaAD+): Assuming that NAADP+ is referred to (since the phosphate group is needed for stabilisation).
- 5-HT: pre-cursor for serotonin/melatonin
- IDO: in most cell types
- naprt: Na phosphoribosyltransferase
- haao: 3-hydroxyamino oxidase ( 3HAO )
- NAMPT (nampt3.1): Nam phosphoribosyltransferase
- ADP-ribosyl: aka ADP ribose
- NR: N-ribosylnicotinamide = NR
- NR: occurs extracellularly in blood and milk and can be provided in the diet
- nadsyn1: aka glutamine-dependent NAD+ synthetase
- L-kynurenine: most abundant kynurenines found in caput epididymal tissue
- Nicotinic acid (NA): Provided by diet and, potentially, by bacterial degradative pathways in vertebrates
- Kynurenic acid (KA): most abundant kynurenines found in caput epididymal tissue
- tdo2a: in liver cells
- afmid: formaminase (arylformamidase; AFMID )
- aadat: kynurenine aminotransferase ( KAT ; also known as AADAT)
- kmo: kynurenine 3-hydroxylase ( K3H ; also known as KMO)
- QPRT: phosphoribosyltransferase
- Indoxyl acetic acid (IAA): indol derivative
- mibp2: nicotinamide riboside kinases
References:
- Jrad-Lamine A et al. (2011) Deficient tryptophan catabolism along the kynurenine pathway reveals that the epididymis is in a unique tolerogenic state. J Biol Chem. PMID 21189261
- Okamoto H et al. (1971) Kynurenine metabolism in hyperthyroidism. A biochemical basis for the low NAD(P) level in hyperthyroid rat liver. J Biol Chem. PMID 4400078
- Belenky P et al. (2007) NAD+ metabolism in health and disease. Trends Biochem Sci. PMID 17161604